Protein homeostasis > ubiquitin-proteasome system > 26S proteasome > 19S regulatory particle > non-ATPase components > regulatory component RPN8
Salvia bowleyana, MapMan bin assignment (PLAZA 5.0)

Identifier: 19.2.5.2.2.7
Parent bin: Protein homeostasis > ubiquitin-proteasome system > 26S proteasome > 19S regulatory particle > non-ATPase components

Genes assigned to this bin (2):
- SalBow6G1715
- SalBow6G5012
